spermine and spermidine degradation I

Organism: Musa acuminata
Source: BananaCyc enzyme list, placed on PMN pathways by enzyme name (computationally predicted pathway/genome database)

Identifier: PWY-6117
Synonyms: polyamine degradation I
Pathway class: Spermine and Spermidine Degradation
Expected taxonomic range: Opisthokonta; Apicomplexa
References: PMID 13678416, 16756494, 15221502, 17371265

Summary (from the reference record of this pathway):
General Background Polyamines such as spermine and spermidine are required for normal cellular function through their interaction with cellular macromolecules. They are critical regulators of cell growth, differentiation and death. Their metabolism is complex and many mechanisms regulate their levels to maintain polyamine homeostasis, including transcriptional, translational and post-translational regulation. Polyamine research has been of particular interest in the development of drugs to treat parasitic infections and cancer. Polyamines are found in all forms of life with the exception of the Methanobacteriales and Halobacteriales orders of archaea. In eukaryotic cells, the three polyamines spermine, spermidine and putrescine are biosynthesized from L-arginine (via L-ornithine) and L-methionine (see pathways spermine biosynthesis, spermidine biosynthesis I and putrescine biosynthesis III). Their degradation has been described as a retroconversion (or counter-conversion) of the biosynthetic process. Reviewed in [PMID 13678416] and [PMID 16756494]. Also see putrescine degradation III. About This Pathway In mammalian cells, the main mechanism for spermine and spermidine degradation involves the use of acetyl-CoA to convert them to N1-acetylated derivatives in the cytosol (a rate-limiting, or regulatory step) controlled by the inducible enzyme spermidine/spermine N1-acetyltransferase. This is followed by oxidation of the N1-acetylated derivatives in perosxisomes by a peroxisomal polyamine oxidase that has a preference for acetylated substrates. In addition, a cytosolic spermine oxidase degrades spermine to spermidine. The 3-aminopropanal formed in this reaction is an intermediate in β-alanine biosynthesis (see β-alanine biosynthesis I and β-alanine biosynthesis). The metabolic fate of 3-acetamidopropanal is unclear, although it may be metabolized within peroxisomes by aldehyde and alcohol dehydrogenases and may give rise to β-alanine via EC 3.5.1.21 (reviewed in [PMID 15221502]). Hydrogen peroxide may be degraded by peroxisomal catalase. In addition to their retroconversion to spermidine or putrescine, the N1-acetylated derivatives are also be exported from normal cells into the extracellular environment, as is putrescine. However, they are found in high concentration inside cancer cells, which links altered polyamine metabolism with carcinogenesis. This is an active field of research. The direct conversion of spermine to spermidine without acetylation, via spermine oxidase, is a more recent discovery and its significance to polyamine metabolism is under investigation. Reviewed in [PMID 13678416, 16756494] and [PMID 17371265].

Reactions in order:
1. acetyl-CoA + spermine => N1-acetylspermine + coenzyme A + H+ (EC 2.3.1.57; RXN-9939)
   no enzyme is linked to this step in the database
2. N1-acetylspermine + dioxygen + H2O => spermidine + 3-acetamidopropanal + hydrogen peroxide (EC 1.5.3.13; RXN-9940)
   enzyme: N1-acetylspermine oxidase, encoded by MA06_G26650, MA06_G26670, MA05_G08330
3. spermine + dioxygen + H2O => spermidine + 3-aminopropanal + hydrogen peroxide (EC 1.5.3.17, 1.5.3.16; RXN-9015)
   enzyme: spermine oxidase, encoded by MA05_G28630, MA11_G17020, MA06_G26650, MA06_G26670, MA03_G33530, MA02_G11710, MA04_G15800, MA03_G06450, MA04_G31820, MA00_G04600, MA05_G00590, MA09_G14330, MA09_G20950, MA05_G08330
4. acetyl-CoA + spermidine => N1-acetylspermidine + H+ + coenzyme A (EC 2.3.1.57; SPERMACTRAN-RXN)
   enzyme: diamine N-acetyltransferase, encoded by MA06_G31570, MA07_G01440
   follows step 2
5. N1-acetylspermidine + dioxygen + H2O => putrescine + 3-acetamidopropanal + hydrogen peroxide (EC 1.5.3.13, 1.5.3.17; RXN-12091)
   enzyme: N1-acetylspermidine oxidase, encoded by MA05_G28630, MA11_G17020, MA03_G33530, MA02_G11710, MA04_G15800, MA03_G06450, MA04_G31820, MA00_G04600, MA05_G00590, MA09_G14330, MA09_G20950

Genes (16): MA06_G26650, MA06_G26670, MA05_G08330, MA05_G28630, MA11_G17020, MA03_G33530, MA02_G11710, MA04_G15800, MA03_G06450, MA04_G31820, MA00_G04600, MA05_G00590, MA09_G14330, MA09_G20950, MA06_G31570, MA07_G01440
